Pentose and glucuronate interconversions - Zonotrichia leucophrys gambelii (white-crowned sparrow)
KEGG pathway zle00040
Organism: Zonotrichia leucophrys gambelii (white-crowned sparrow) (Eukaryotes > Animals > Birds > Passeriformes)
Derived from the reference map by orthology, which does not show that the pathway is active here.
Only part of this genome's gene assignments is listed here.
Class: Metabolism > Carbohydrate metabolism

Glucuronate pathway (uronate pathway) (module M00014, complete in this genome):
1. UDP-glucose <=> UDP-glucuronate. UDP-glucose + H2O + 2 NAD+ <=> UDP-glucuronate + 2 NADH + 2 H+ (R00286, EC 1.1.1.22). Catalysed by UDPglucose 6-dehydrogenase: UGDH (135446483).
2. UDP-glucuronate <=> beta-D-Glucuronoside. UDP-glucuronate + ROH <=> UDP + beta-D-Glucuronoside (R01383, EC 2.4.1.17). Catalysed by glucuronosyltransferase: 135450575, 135450658, 135450660, 135450661, 135450670, 135450675.
3. beta-D-Glucuronoside => D-Glucuronate. H2O + beta-D-Glucuronoside <=> D-Glucuronate + Alcohol (R01478, EC 3.2.1.31). Catalysed by beta-glucuronidase: GUSB (135455657); klotho: KL (135449370).
4. D-Glucuronate <=> L-Gulonate. L-Gulonate + NADP+ <=> D-Glucuronate + NADPH + H+ (R01481, EC 1.1.1.2). Catalysed by alcohol dehydrogenase (NADP+): AKR1A1 (135450999).
5. L-Gulonate <=> 3-Dehydro-L-gulonate. L-Gulonate + NAD+ <=> 3-Dehydro-L-gulonate + NADH + H+ (R02640, EC 1.1.1.45). Catalysed by L-gulonate 3-dehydrogenase: CRYL1 (135450042).
6. 3-Dehydro-L-gulonate <=> L-Xylulose. Reaction R01905.
7. L-Xylulose <=> Xylitol. Xylitol + NADP+ <=> L-Xylulose + NADPH + H+ (R01904, EC 1.1.1.10). Catalysed by L-xylulose reductase: DCXR (135455355).
8. Xylitol <=> D-Xylulose. Xylitol + NAD+ <=> D-Xylulose + NADH + H+ (R01896, EC 1.1.1.14). Catalysed by L-iditol 2-dehydrogenase: SORD (135452060).
9. D-Xylulose <=> D-Xylulose 5-phosphate. ATP + D-Xylulose <=> ADP + D-Xylulose 5-phosphate (R01639, EC 2.7.1.17). Catalysed by xylulokinase: XYLB (135443561).

Further reactions:
  D-Glucose 1-phosphate => UDP-glucose. UTP + D-Glucose 1-phosphate <=> Diphosphate + UDP-glucose (R00289, EC 2.7.7.9). Catalysed by UTP--glucose-1-phosphate uridylyltransferase: UGP2 (135445964).
  Xylitol <=> D-Xylose. Xylitol + NADP+ <=> D-Xylose + NADPH + H+ (R01431, EC 1.1.1.21). Catalysed by aldehyde reductase: 135456383, 135459406.
  D-Xylose => D-Xylonolactone. D-Xylose + NADP+ <=> D-Xylonolactone + NADPH + H+ (R01430, EC 1.1.1.179). Catalysed by dihydrodiol dehydrogenase / D-xylose 1-dehydrogenase (NADP): DHDH (135460836).
  D-Ribulose 5-phosphate <=> D-Xylulose 5-phosphate (R01529, EC 5.1.3.1). Catalysed by ribulose-phosphate 3-epimerase: RPE (135450519).
  D-Ribulose <=> D-Ribulose 5-phosphate. ATP + D-Ribulose <=> ADP + D-Ribulose 5-phosphate (R01526, EC 2.7.1.47). Catalysed by D-ribulokinase: FGGY (135450885).
  L-Arabitol <=> L-Arabinose. L-Arabitol + NAD+ <=> L-Arabinose + NADH + H+ (R01758, EC 1.1.1.21). Catalysed by aldehyde reductase: 135456383, 135459406.
  L-Arabitol <=> L-Arabinose. L-Arabitol + NADP+ <=> L-Arabinose + NADPH + H+ (R01759, EC 1.1.1.21). Catalysed by aldehyde reductase: 135456383, 135459406.
  D-Ribitol 5-phosphate <=> CDP-ribitol. CTP + D-Ribitol 5-phosphate <=> Diphosphate + CDP-ribitol (R02921, EC 2.7.7.40). Catalysed by D-ribitol-5-phosphate cytidylyltransferase: CRPPA (135443780).

Modules complete in this genome:
  Ascorbate biosynthesis, animals, glucose-1P => ascorbate (M00129)
  Glucuronate pathway (uronate pathway) (M00014)
